L-cysteine biosynthesis in Phaeobacter porticola

Class: Amino-acid biosynthesis. Proteins placed by automatic annotation (unreviewed entries).

Sub-pathway: L-cysteine from L-serine
Step 1 of 2: serine O-acetyltransferase (EC 2.3.1.30). Genes: PhaeoP97_01781 (A0A1L3I4Y0)
  L-serine + acetyl-CoA = O-acetyl-L-serine + CoA [RHEA:24560]
